# Solute transport > carrier-mediated transport > APC superfamily > APC family > cationic amino acid transporter (CAT)

Organism: Durio zibethinus
Source: MapMan bin assignment (PLAZA 5.0)

Genes assigned to this bin (16):
Duzib052G0130, Duzib052G0872, Duzib068G1037, Duzib084G0363, Duzib106G1119, Duzib106G1898, Duzib128G1898, Duzib132G0169, Duzib132G0603, Duzib132G0810, Duzib138G1527, Duzib177G0605, Duzib177G1150, Duzib205G0648, Duzib213G0614, Duzib268G1193

Identifier: 24.2.3.5.2
Parent bin: Solute transport > carrier-mediated transport > APC superfamily > APC family
